One subsystem of KBase model GCF_001191005.1, a genome-scale metabolic model of Massilia sp. NR 4-1: 34 reactions and 27 genes.
The model file names no subsystems; reactions are grouped by the subsystem or pathway that their identifiers have in BiGG, VMH, KEGG or MetaCyc, so a group may be only a fragment of its pathway.

1. Uroporphyrinogen I carboxy-lyase, EC 4.1.1.37
   4 H+ + UroporphyrinogenI <=> 4 CO2 + CoproporphyrinogenI  (cytosol)
   Genes: ACZ75_RS19890

2. cobalt-precorrin-4 methyltransferase, EC 2.1.1.133
   S-Adenosyl-L-methionine + Cobalt-precorrin 4 <=> S-Adenosyl-homocysteine + H+ + Cobalt-precorrin 5  (cytosol)
   Genes: ACZ75_RS01835

3. S-Adenosyl-L-methionine:precorrin-4 C20-methyltransferase, EC 2.1.1.130
   S-Adenosyl-L-methionine + Precorrin 2 <=> S-Adenosyl-homocysteine + H+ + Precorrin 3A  (cytosol)
   Genes: ACZ75_RS01860

4. S-adenosyl-L-methionine:precorrin-4 C11 methyltransferase, EC 2.1.1.133
   S-Adenosyl-L-methionine + Precorrin 4 <=> S-Adenosyl-homocysteine + H+ + Precorrin 5  (cytosol)
   Genes: ACZ75_RS01835

5. 5-aminolevulinate hydro-lyase (adding 5-aminolevulinate and cyclizing; porphobilinogen-forming), EC 4.2.1.24
   2 5-Aminolevulinate => 2 H2O + H+ + Porphobilinogen  (cytosol)
   Genes: ACZ75_RS16460

6. porphobilinogen:(4-[2-carboxyethyl]-3-[carboxymethyl]pyrrol-2-yl)methyltransferase (hydrolysing), EC 2.5.1.61, 4.3.1.8
   H2O + 4 Porphobilinogen => 4 NH3 + Hydroxymethylbilane  (cytosol)
   Genes: ACZ75_RS09790

7. Hydroxymethylbilane hydro-lyase(cyclizing), EC 4.2.1.75
   Hydroxymethylbilane <=> H2O + UroporphyrinogenIII  (cytosol)
   Genes: ACZ75_RS09785 and ACZ75_RS09780

8. Uroporphyrinogen-III carboxy-lyase, EC 4.1.1.37
   4 H+ + UroporphyrinogenIII <=> 4 CO2 + CoproporphyrinogenIII  (cytosol)
   Genes: ACZ75_RS19890

9. coproporphyrinogen-III:S-adenosyl-L-methionine oxidoreductase(decarboxylating), EC 1.3.98.3, 1.3.99.22
   2 S-Adenosyl-L-methionine + CoproporphyrinogenIII <=> 2 CO2 + 2 L-Methionine + ProtoporphyrinogenIX + 2 5'-Deoxyadenosine  (cytosol)
   Genes: ACZ75_RS19370 and ACZ75_RS02370

10. Coproporphyrinogen:oxygen oxidoreductase(decarboxylating), EC 1.3.3.3
   O2 + 2 H+ + CoproporphyrinogenIII <=> 2 H2O + 2 CO2 + ProtoporphyrinogenIX  (cytosol)
   Genes: ACZ75_RS23850

11. Protoporphyrinogen-IX:oxygen oxidoreductase, EC 1.3.3.4
   3 O2 + 2 ProtoporphyrinogenIX => 6 H2O + 2 Protoporphyrin  (cytosol)

12. protoheme ferro-lyase (protoporphyrin-forming), EC 4.99.1.1
   Protoporphyrin + Fe2+ <=> Heme + 2 H+  (cytosol)
   Genes: ACZ75_RS21705

13. protoheme IX farnesyltransferase, EC 2.5.1.-
   H2O + Heme + Farnesyldiphosphate <=> PPi + H+ + hemeO  (cytosol)
   Genes: ACZ75_RS14240

14. L-threonine-O-3-phosphate carboxy-lyase, EC 4.1.1.81
   H+ + L-Threonine phosphate => CO2 + (R)-1-Aminopropan-2-yl phosphate  (cytosol)
   Genes: ACZ75_RS15270

15. adenosylcobyric acid:(R)-1-aminopropan-2-yl phosphate ligase, EC 6.3.1.10
   ATP + (R)-1-Aminopropan-2-yl phosphate + Adenosylcobyric acid <=> ADP + Phosphate + H+ + Adenosyl cobinamide phosphate  (cytosol)
   Genes: ACZ75_RS12450 and ACZ75_RS15265

16. Adenosyl cobinamide kinase, EC 2.7.1.156
   ATP + Adenosyl cobinamide <=> ADP + H+ + Adenosyl cobinamide phosphate  (cytosol)
   Genes: ACZ75_RS15260

17. Adenosyl cobinamide phosphate guanyltransferase, EC 2.7.7.62
   GTP + Adenosyl cobinamide phosphate <=> PPi + H+ + Adenosylcobinamide-GDP  (cytosol)
   Genes: ACZ75_RS15260

18. Adenosylcobalamin 5'-phosphate synthase, EC 2.7.8.26
   alpha-Ribazole + Adenosylcobinamide-GDP <=> H+ + GMP + Calomide  (cytosol)
   Genes: ACZ75_RS15225

19. rxn04413, EC 2.7.1.156
   GTP + Adenosyl cobinamide <=> GDP + H+ + Adenosyl cobinamide phosphate  (cytosol)
   Genes: ACZ75_RS15260

20. (S)-4-Amino-5-oxopentanoate 4,5-aminomutase, EC 5.4.3.8
   5-Aminolevulinate <=> L-Glutamate1-semialdehyde  (cytosol)
   Genes: ACZ75_RS23010

21. L-glutamate-semialdehyde: NADP+ oxidoreductase(L-glutamyl-tRNA(Glu)-forming), EC 1.2.1.70
   NADPH + H+ + L-Glutamyl-tRNA-Glu <=> NADP + L-Glutamate1-semialdehyde + tRNA-Glu  (cytosol)
   Genes: ACZ75_RS18490

22. L-Glutamate:tRNA(Glu) ligase (AMP-forming), EC 6.1.1.17, 6.1.1.24
   ATP + L-Glutamate + tRNA-Glu => PPi + AMP + H+ + L-Glutamyl-tRNA-Glu  (cytosol)
   Genes: ACZ75_RS01420

23. precorrin-8X methylmutase, EC 5.4.1.2, 5.4.99.60
   2 H+ + Cobalt-precorrin 8 <=> Cobyrinate  (cytosol)
   Genes: ACZ75_RS01845

24. cob(II)yrinic acid-a,c-diamide:FMN oxidoreductase, EC 1.16.8.1
   FMNH2 + 2 Cob(II)yrinate diamide <=> FMN + 3 H+ + 2 Cob(I)yrinate diamide  (cytosol)
   Genes: ACZ75_RS15285

25. ATP:cob(I)yrinic acid-a,c-diamide Cobeta-adenosyltransferase, EC 2.5.1.17
   ATP + H+ + Cob(I)yrinate diamide <=> Triphosphate + Adenosyl cobyrinate diamide  (cytosol)
   Genes: ACZ75_RS15250

26. ATP:cobinamide Cobeta-adenosyltransferase, EC 2.5.1.17
   ATP + H+ + Cobinamide <=> Triphosphate + Adenosyl cobinamide  (cytosol)
   Genes: ACZ75_RS15250

27. adenosylcobyric acid:(R)-1-aminopropan-2-ol ligase (ADP-forming), EC 6.3.1.10
   ATP + 1-Aminopropan-2-ol + Adenosylcobyric acid <=> ADP + Phosphate + H+ + Adenosyl cobinamide  (cytosol)
   Genes: ACZ75_RS12450 and ACZ75_RS15265

28. adenosylcobyric acid synthase (glutamine-hydrolysing), EC 6.3.5.10
   4 H2O + 4 ATP + 4 L-Glutamine + Adenosyl cobyrinate diamide <=> 4 ADP + 4 Phosphate + 4 L-Glutamate + 4 H+ + Adenosylcobyric acid  (cytosol)
   Genes: ACZ75_RS15280

29. Nicotinate-nucleotide:dimethylbenzimidazole phospho-D-ribosyltransferase, EC 2.4.2.21
   Nicotinate ribonucleotide + Dimethylbenzimidazole <=> H+ + Niacin + alpha-Ribazole 5'-phosphate  (cytosol)
   Genes: ACZ75_RS15220

30. alpha-ribazole 5-phosphate phosphatase, EC 3.1.3.73
   H2O + alpha-Ribazole 5'-phosphate => Phosphate + alpha-Ribazole  (cytosol)
   Genes: ACZ75_RS15230

31. Precorrin 8X 11,12-methylmutase, EC 5.4.1.2, 5.4.99.61
   3 H+ + Precorrin 8 <=> Hydrogenobyrinate  (cytosol)
   Genes: ACZ75_RS01845

32. S-Adenosyl-L-methionine:uroporphyrin-III C-methyltransferase, EC 1.3.1.76
   NAD + Precorrin 2 => NADH + 2 H+ + Sirohydrochlorin  (cytosol)

33. sirohydrochlorin cobalt-lyase, EC 4.99.1.3
   Co2+ + Sirohydrochlorin <=> 2 H+ + Cobalt-precorrin 2  (cytosol)
   Genes: ACZ75_RS01840

34. S-Adenosyl-L-methionine:uroporphyrin-III C-methyltransferase, EC 4.99.1.4
   Sirohydrochlorin + Fe2+ => 2 H+ + Siroheme  (cytosol)

Genes: ACZ75_RS19890, ACZ75_RS01835, ACZ75_RS12450, ACZ75_RS15265, ACZ75_RS01860, ACZ75_RS09790, ACZ75_RS09785, ACZ75_RS09780, ACZ75_RS15250, ACZ75_RS01420, ACZ75_RS16460, ACZ75_RS15270, ACZ75_RS15260, ACZ75_RS23010, ACZ75_RS15280, ACZ75_RS01845, ACZ75_RS19370, ACZ75_RS02370, ACZ75_RS14240, ACZ75_RS01840, ACZ75_RS15285, ACZ75_RS15230, ACZ75_RS23850, ACZ75_RS15225, ACZ75_RS15220, ACZ75_RS18490, ACZ75_RS21705

Subsystem: Porphyrin and chlorophyll metabolism